A KEGG organism pathway
Organism: Gordonia amarae (Prokaryotes > Bacteria > Actinomycetota > Gordonia)
Genes are placed on KEGG's reference pathway by orthology. The organism may not use every step.
Only part of this genome's gene assignments is listed here.

[Reactions]
  Xylitol <=> D-Xylulose. Xylitol + NAD+ <=> D-Xylulose + NADH + H+ (R01896, EC 1.1.1.14). Catalysed by L-iditol 2-dehydrogenase: GII34_13205.
  D-Glucose 1-phosphate => UDP-glucose. UTP + D-Glucose 1-phosphate <=> Diphosphate + UDP-glucose (R00289, EC 2.7.7.9). Catalysed by UTP--glucose-1-phosphate uridylyltransferase: GII34_06300.
  L-Xylulose <=> L-Xylulose 1-phosphate. ATP + L-Xylulose <=> ADP + L-Xylulose 1-phosphate (R01902, EC 2.7.1.5). Catalysed by rhamnulokinase: GII34_21995.
  L-Xylulose <=> L-Lyxose (R01906, EC 5.3.1.-). Catalysed by L-rhamnose isomerase / sugar isomerase: rhaI (GII34_21985).
  D-Ribulose 5-phosphate <=> D-Xylulose 5-phosphate (R01529, EC 5.1.3.1). Catalysed by ribulose-phosphate 3-epimerase: rpe (GII34_12510).

This pathway is Pentose and glucuronate interconversions - Gordonia amarae.
KEGG pathway gam00040
Class: Metabolism > Carbohydrate metabolism
